CDP-diacylglycerol degradation in Gluconacetobacter tumulicola

Class: Phospholipid metabolism. Proteins placed by automatic annotation (unreviewed entries).

Sub-pathway: phosphatidate from CDP-diacylglycerol
Step 1 of 1: CDP-diacylglycerol diphosphatase (EC 3.6.1.26). Genes: HLH29_08260 (A0A7W4JDB7)
  a CDP-1,2-diacyl-sn-glycerol + H2O = a 1,2-diacyl-sn-glycero-3-phosphate + CMP + 2 H(+) [RHEA:15221]
